A KEGG organism pathway
Organism: Ctenocephalides felis (cat flea) (Eukaryotes > Animals > Insects > other Insecta)
Genes are placed on KEGG's reference pathway by orthology. The organism may not use every step.

Interactions and regulation (reference wiring, genes placed by orthology)
Wdr24 group (Wdr24, Sec13, 113378594 [SEH1], 113378600 [SEH1], 113372572 [WDR59], 113373218 [WDR59]) inhibits Iml1 group (Iml1, Nprl3, 113384862 [NPRL2], 113390905 [NPRL2]).
Iml1 group inhibits 113370076 [RRAGA_B]/113371678 [RRAGA_B].
113370076 [RRAGA_B]/113371678 [RRAGA_B] binds 113376866 [RRAGC_D]/113378176 [RRAGC_D].
AMP activates 113374585 [PRKAA]/113378401 [PRKAA]/113378402 [PRKAA].
113374585 [PRKAA]/113378401 [PRKAA]/113378402 [PRKAA] inhibits Tor by phosphorylation.
Tor binds Lst8 and raptor.
Tor activates S6k by phosphorylation.
Tor inhibits Atg1 by phosphorylation.
S6k activates RpS6 by phosphorylation.
The complex of Lkb1 + 113376073 [STRADA] + 113369409 [CAB39]/113372595 [CAB39] activates 113374585 [PRKAA]/113378401 [PRKAA]/113378402 [PRKAA] by phosphorylation.
Vha44 group (Vha44, Vha26, VhaSFD, 113382800 [ATPeV1A], 113382801 [ATPeV1A], 113382802 [ATPeV1A], 113384634 [ATPeV1A], 113364074 [ATPeV1B], 113387944 [ATPeV1B], 113374185 [ATPeV1D], 113374205 [ATPeV1D], 113375470 [ATPeV1F], 113375476 [ATPeV1F], 113382961 [ATPeV1F], 113369793 [ATPeV1G], 113370080 [ATPeV1G]) activates Lamtor4 group (Lamtor4, 113382874 [LAMTOR1], 113383003 [LAMTOR1], 113364184 [LAMTOR2], 113377918 [LAMTOR2], 113365488 [LAMTOR3], 113365562 [LAMTOR3], 113378193 [LAMTOR3]).
Lamtor4 group activates the complex of 113370076 [RRAGA_B]/113371678 [RRAGA_B] + 113376866 [RRAGC_D]/113378176 [RRAGC_D].
The complex of 113370076 [RRAGA_B]/113371678 [RRAGA_B] + 113376866 [RRAGC_D]/113378176 [RRAGC_D] activates Tor.
113363974 [FLCN] activates the complex of 113370076 [RRAGA_B]/113371678 [RRAGA_B] + 113376866 [RRAGC_D]/113378176 [RRAGC_D].
wg group (wg, Wnt2, 113382772 [WNT4], 113387605 [WNT5], 113388368 [WNT5], 113373606 [WNT6], 113365343 [WNT10], 113373604 [WNT10]) activates the complex of fz/113367611 [FZD4]/113387075 [FZD5_8] + 113369751 [LRP5_6]/113371060 [LRP5_6].
The complex of fz/113367611 [FZD4]/113387075 [FZD5_8] + 113369751 [LRP5_6]/113371060 [LRP5_6] activates 113384707 [DVL].
113384707 [DVL] inhibits 113383528 [GSK3B]/113383529 [GSK3B].
fz/113367611 [FZD4]/113387075 [FZD5_8] binds 113369751 [LRP5_6]/113371060 [LRP5_6].
113369277 [RHEB]/113382790 [RHEB] activates Tor.
Ras85D activates 113372268 [BRAF].
113372268 [BRAF] activates Dsor1 by phosphorylation.
Dsor1 activates rl by phosphorylation.
rl activates S6kII by phosphorylation.
113368099 [INSR]/113380212 [INSR] activates drk.
Pi3K92E/Pi3K21B activates Phosphatidylinositol-3,4,5-trisphosphate.
Pi3K92E/Pi3K21B activates Tor by phosphorylation.
Phosphatidylinositol-3,4,5-trisphosphate activates 113387608 [PDPK1]/113387829 [PDPK1].
113387608 [PDPK1]/113387829 [PDPK1] activates 113389005 [AKT]/113389813 [AKT] by phosphorylation.
Tor activates 113374558 [RHOA] and 113382734 [PRKCA]/113382796 [PRKCA] by phosphorylation.

Genes
113365347: large neutral amino acids transporter small subunit 1-like [K13780]
mnd (113365780): Y+L amino acid transporter 2 [K13780]
gb (113378603): Y+L amino acid transporter 2 [K13780]
113388054: large neutral amino acids transporter small subunit 1-like [K13780]
113382800: LOW QUALITY PROTEIN: V-type proton ATPase catalytic subunit A-like [K02145; EC 7.1.2.2]
113382801: LOW QUALITY PROTEIN: V-type proton ATPase catalytic subunit A-like [K02145; EC 7.1.2.2]
113382802: V-type proton ATPase catalytic subunit A-like [K02145; EC 7.1.2.2]
113384634: V-type proton ATPase catalytic subunit A [K02145; EC 7.1.2.2]
113364074: V-type proton ATPase subunit B-like [K02147]
113387944: V-type proton ATPase subunit B [K02147]
Vha44 (113363342): V-type proton ATPase subunit C [K02148]
113374185: V-type proton ATPase subunit D 1 [K02149]
113374205: V-type proton ATPase subunit D 1 [K02149]
Vha26 (113366540): V-type proton ATPase subunit E [K02150]
113375470: V-type proton ATPase subunit F 1-like [K02151]
113375476: V-type proton ATPase subunit F 1-like [K02151]
113382961: V-type proton ATPase subunit F 1 [K02151]
113369793: V-type proton ATPase subunit G-like [K02152]
113370080: V-type proton ATPase subunit G-like [K02152]
VhaSFD (113378866): V-type proton ATPase subunit H isoform X1 [K02144]
113382874: ragulator complex protein LAMTOR1-like [K20397]
113383003: ragulator complex protein LAMTOR1-like [K20397]
113364184: ragulator complex protein LAMTOR2-like [K20398]
113377918: ragulator complex protein LAMTOR2-like [K20398]
113365488: ragulator complex protein LAMTOR3 homolog [K04370]
113365562: LOW QUALITY PROTEIN: ragulator complex protein LAMTOR3-like [K04370]
113378193: ragulator complex protein LAMTOR3 homolog [K04370]
Lamtor4 (113385873): ragulator complex protein LAMTOR4 [K20399]
113363974: LOW QUALITY PROTEIN: folliculin-like [K09594]
113370076: ras-related GTP-binding protein A [K16185]
113371678: ras-related GTP-binding protein A [K16185]
113376866: ras-related GTP-binding protein C-like isoform X1 [K16186]
113378176: ras-related GTP-binding protein C-like isoform X1 [K16186]
113378594: nucleoporin SEH1-like isoform X1 [K14299]
113378600: LOW QUALITY PROTEIN: nucleoporin SEH1-like [K14299]
Wdr24 (113383464): GATOR complex protein WDR24 [K20408]
113372572: GATOR complex protein WDR59-like isoform X1 [K20409]
113373218: LOW QUALITY PROTEIN: GATOR complex protein WDR59-like [K20409]
Sec13 (113384805): protein SEC13 homolog [K14004]
Iml1 (113378647): GATOR complex protein DEPDC5 isoform X1 [K20404]
113384862: GATOR complex protein NPRL2-like [K20405]
113390905: LOW QUALITY PROTEIN: GATOR complex protein NPRL2-like [K20405]
Nprl3 (113386026): GATOR complex protein NPRL3 [K20406]
raptor (113369803): regulatory-associated protein of mTOR [K07204]
Tor (113378831): LOW QUALITY PROTEIN: serine/threonine-protein kinase Tor [K07203; EC 2.7.11.1]
Lst8 (113377509): target of rapamycin complex subunit lst8 [K08266]
Atg1 (113366412): serine/threonine-protein kinase unc-51 [K08269; EC 2.7.11.1]
113363856: eukaryotic translation initiation factor 4E type 2-like [K03259]
113363857: eukaryotic translation initiation factor 4E type 2-like isoform X1 [K03259]
113377011: eukaryotic translation initiation factor 4E-like isoform X1 [K03259]
S6k (113370194): ribosomal protein S6 kinase beta-2 isoform X1 [K04688; EC 2.7.11.1]
RpS6 (113374345): 40S ribosomal protein S6 [K02991]
113376073: STE20-related kinase adapter protein alpha-like [K08271]
Lkb1 (113377667): serine/threonine-protein kinase STK11 [K07298; EC 2.7.11.1]
113369409: protein Mo25 [K08272]
113372595: protein Mo25 [K08272]
113374585: 5'-AMP-activated protein kinase catalytic subunit alpha-2-like [K07198; EC 2.7.11.31]
113378401: 5'-AMP-activated protein kinase catalytic subunit alpha-2-like [K07198; EC 2.7.11.31]
113378402: 5'-AMP-activated protein kinase catalytic subunit alpha-2-like [K07198; EC 2.7.11.31]
113369277: GTP-binding protein Rheb homolog [K07208]
113382790: GTP-binding protein Rheb homolog [K07208]
wg (113372413): protein Wnt-1 [K03209]
113382772: protein Wnt-1-like [K00408]
113387605: protein Wnt-5b-like [K00444]
113388368: protein Wnt-5b-like [K00444]
113373606: protein Wnt-6-like [K00445]
Wnt2 (113383391): protein Wnt-7b [K00572]
113365343: protein Wnt-10a-like [K01357]
113373604: protein Wnt-10b-like [K01357]
fz (113372331): frizzled isoform X1 [K02432]
113367611: frizzled-4-like [K02354]
113387075: frizzled-2-like [K02375]
113369751: low-density lipoprotein receptor-related protein 6-like [K03068]
113371060: LOW QUALITY PROTEIN: low-density lipoprotein receptor-related protein 6-like [K03068]
113384707: segment polarity protein dishevelled-like [K02353]
113383528: glycogen synthase kinase-3 beta-like [K03083; EC 2.7.11.26]
113383529: LOW QUALITY PROTEIN: protein kinase shaggy-like [K03083; EC 2.7.11.26]
113368099: insulin-like receptor [K04527; EC 2.7.10.1]
113380212: insulin-like receptor isoform X1 [K04527; EC 2.7.10.1]
drk (113374030): protein enhancer of sevenless 2B [K04364]
Ras85D (113373081): GTPase HRas [K07827]
113372268: raf homolog serine/threonine-protein kinase Raf isoform X1 [K04365; EC 2.7.11.1]
Dsor1 (113366234): dual specificity mitogen-activated protein kinase kinase dSOR1 [K04368; EC 2.7.12.2]
rl (113382749): mitogen-activated protein kinase ERK-A [K04371; EC 2.7.11.24]
S6kII (113376491): ribosomal protein S6 kinase 2 beta [K04373; EC 2.7.11.1]
Pi3K21B (113377820): phosphatidylinositol 3-kinase regulatory subunit alpha [K02649]
Pi3K92E (113376446): phosphatidylinositol 4,5-bisphosphate 3-kinase catalytic subunit delta isoform [K00922; EC 2.7.1.153]
113387608: 3-phosphoinositide-dependent protein kinase 1-like [K06276; EC 2.7.11.1]
113387829: 3-phosphoinositide-dependent protein kinase 1-like isoform X1 [K06276; EC 2.7.11.1]
113389005: RAC serine/threonine-protein kinase-like isoform X1 [K04456; EC 2.7.11.1]
113389813: RAC-gamma serine/threonine-protein kinase-like [K04456; EC 2.7.11.1]
Sin1 (113370242): stress-activated map kinase-interacting protein 1 [K20410]
113374558: ras-like GTP-binding protein Rho1 isoform X1 [K04513]
113382734: protein kinase C, brain isozyme-like isoform X1 [K02677; EC 2.7.11.13]
113382796: protein kinase C, brain isozyme-like isoform X1 [K02677; EC 2.7.11.13]

Compounds on the reference map, across all species
AMP; L-Arginine; L-Leucine; Phosphatidylinositol-3,4,5-trisphosphate

Name of this pathway: mTOR signaling pathway - Ctenocephalides felis (cat flea)
KEGG pathway cfel04150
Class: Environmental Information Processing > Signal transduction

The mammalian (mechanistic) target of rapamycin (mTOR) is a highly conserved serine/threonine protein kinase, which exists in two complexes termed mTOR complex 1 (mTORC1) and 2 (mTORC2). mTORC1 contains mTOR, Raptor, PRAS40, Deptor, mLST8, Tel2 and Tti1. mTORC1 is activated by the presence of growth factors, amino acids, energy status, stress and oxygen levels to regulate several biological processes, including lipid metabolism, autophagy, protein synthesis and ribosome biogenesis. On the other hand, mTORC2, which consists of mTOR, mSin1, Rictor, Protor, Deptor, mLST8, Tel2 and Tti1, responds to growth factors and controls cytoskeletal organization, metabolism and survival.

Related pathways
Glycerolipid metabolism; Autophagy - animal
